Complex: Predicted complex CRELD1-MGST2-SCN9A
Organism: Homo sapiens
Complex Portal accession: CPX-11926

Components:
- SCN9A (Sodium channel protein type 9 subunit alpha, UniProt Q15858)
- CRELD1 (Protein disulfide isomerase CRELD1, UniProt Q96HD1)
- MGST2 (Microsomal glutathione S-transferase 2, UniProt Q99735)

hu.MAP: huMAP3_02543.1
Evidence: machine learning method evidence used in automatic assertion (ECO:0008004)